Organism: Lonicera japonica
Source: MapMan bin assignment (PLAZA 5.0)

Genes assigned to this bin (6):
Lju41A9T73, Lj5A252T50, Lj3A1034G79, Lj7A338G34, Lj9A306T62, Lj6A784T68

MapMan bin: Vesicle trafficking > ER export trafficking > protein cargo receptor activities > P24 GPI-anchor protein cargo receptor complex > component p24-delta
Identifier: 22.1.2.1.2
Parent bin: Vesicle trafficking > ER export trafficking > protein cargo receptor activities > P24 GPI-anchor protein cargo receptor complex
